EMBL GEMs Corynebacterium mycetoides DSM 20632, a genome-scale metabolic model of Corynebacterium mycetoides DSM 20632: subsystems with one or two reactions
The model file names no subsystems; reactions are grouped by the subsystem or pathway that their identifiers have in BiGG, VMH, KEGG or MetaCyc, so a group may be only a fragment of its pathway.

1 2 Propanediol Catabolism
- (R)-Propane-1,2-diol → H2O + Propanal in the cytosol. R Propane 1 2 diol dehydratase, no gene assigned.

Benzoate degradation
- CoA + 3-Oxoadipyl-CoA → Acetyl-CoA + Succinyl-CoA in the cytosol. 3-oxoadipyl-CoA thiolase (EC 2.3.1.174), encoded by WP_092149845.1.

Urea cycle and metabolism of amino groups
- 4-Aminobutanal + H2O + NADP+ → 4-Aminobutanoate + 2 H+ + NADPH in the cytosol. 4-Aminobutyraldehyde:NAD+ oxidoreductase (EC 1.2.1.3), encoded by WP_092150448.1.

Tyrosine metabolism
- H2O + NAD+ + 2-Hydroxy-5-carboxymethylmuconate-Semialdehyde → 2 H+ + NADH + 5-Carboxymethyl-2-hydroxymuconate in the cytosol. 4 carboxy 2 hydroxymuconate 6 semialdehyde dehydrogenase (EC 1.2.1.60), no gene assigned.
- 2-Hydroxyhepta-2-4-dienedioate ⇌ 2-Oxohept-3-ene-1,7-dioate in the cytosol. 2-hydroxyhepta-2,4-diene-1,7-dioate isomerase, encoded by WP_092147495.1.

Aminosugars metabolism
- N-Acetyl-D-glucosamine 6-phosphate ⇌ N-Acetyl-D-glucosamine 1-phosphate in the cytosol. Phosphoacetylglucosamine mutase (EC 5.4.2.3), encoded by WP_092151645.1.

Lipids
- O2 + 2 2-Methylbutanoyl-CoA → 2 H2O + 2 Trans-2-Methylbut-2-enoyl-CoA in the cytosol. Acyl CoA dehydrogenase  2 methylbutnoyl CoA (EC 1.3.99.2), no gene assigned.

Nucleotide Metabolism
- AMP + Inorganic triphosphate ⇌ ADP + Diphosphate in the cytosol. Adenylate kinase (Inorganic triphosphate) (EC 2.7.4.3), encoded by WP_092151604.1.
- H+ + H2O + 5-Methylcytosine ⇌ Ammonium + Thymine in the cytosol. 5-Methylcytosine aminohydrolase (EC 3.5.4.1), encoded by WP_092151255.1.

Thiamine metabolism
- 5-amino-1-(5-phospho-D-ribosyl)imidazole + 2 H+ → 4-Amino-5-hydroxymethyl-2-methylpyrimidine + Glycolaldehyde + Phosphate in the cytosol. 4 amino 5 hydroxymethyl 2 methylpyrimidine synthetase, encoded by WP_092147188.1.

Coenzymes and prosthetic groups
- 5-amino-1-(5-phospho-D-ribosyl)imidazole + H2O → 4-Amino-5-hydroxymethyl-2-methylpyrimidine + Glycolaldehyde + 0.5 O2 + Phosphate in the cytosol. 4 amino 5 hydroxymethyl 2 methylpyrimidine synthetase, encoded by WP_092147188.1.

IMP Biosynthesis
- 5-amino-1-(5-phospho-D-ribosyl)imidazole + CO2 ⇌ 5-amino-1-(5-phospho-D-ribosyl)imidazole-4-carboxylate + H+ in the cytosol. Phosphoribosylaminoimidazole carboxylase (EC 4.1.1.21), encoded by (WP_092151802.1 and WP_092151804.1) or (WP_092151802.1 and WP_092151824.1).

Ubiquinone Biosynthesis
- 2-Demethylmenaquinone 8 + S-Adenosyl-L-methionine + H+ → S-Adenosyl-L-homocysteine + Menaquinol 8 in the cytosol. S-adenosylmethione:2-demthylmenaquinone methyltransferase (menaquinone 8), encoded by WP_092151495.1.

Starch metabolism
- 199 H2O + Amylose (n=300 repeat units, alpha-1,4-glc) → 100 D-Glucose + 100 Maltose in the extracellular space. Amylose hydrolysis by alpha-1,4-amylase, encoded by WP_092151109.1.

Butanoate metabolism
- NAD+ + R R 2 3 Butanediol ⇌ H+ + NADH + R Acetoin in the cytosol. R R  butanediol dehydrogenase (EC 1.1.1.4), encoded by WP_076599928.1.
- CO2 + H2O ⇌ H+ + Bicarbonate in the cytosol. HCO3 equilibration reaction (EC 4.2.1.1), encoded by WP_092150207.1 (can also be spontaneous).

Glycine, serine and threonine metabolism
- Hydrogen sulfide + L-Serine → L-Cysteine + H2O in the cytosol. L-cysteine (EC 4.2.1.22), encoded by WP_092148126.1.
- Glycine + H+ + Lipoylprotein → CO2 + S Aminomethyldihydrolipoylprotein in the cytosol. Glycine-cleavage complex (EC 1.4.4.2), encoded by WP_092149453.1.

Pyrimidine metabolism
- CTP + H+ + H2O → Ammonium + UTP in the cytosol. DCTP deaminase (EC 3.5.4.13), encoded by WP_092150530.1.

Glycerolipid metabolism
- ATP + Dihydroxyacetone → ADP + Dihydroxyacetone phosphate + H+ in the cytosol. Dihydroxyacetone kinase (EC 2.7.1.29), encoded by WP_092150905.1.
- D-Glyceraldehyde + H2O + NAD+ → (R)-Glycerate + 2 H+ + NADH in the cytosol. D-Glyceraldehyde dehydrogenase (EC 1.2.1.3), encoded by WP_092150448.1.

Folate biosynthesis
- Dihydroneopterin → Glycolaldehyde + 2 Amino 4 hydroxy 6 hydroxymethyl 7 8 dihydropteridine in the cytosol. Dihydroneopterin aldolase, no gene assigned.
- Chorismate + Ammonium → 4-amino-4-deoxychorismate + H2O in the cytosol. PABB (EC 2.6.1.85), encoded by WP_092149225.1.

UTP/CTP de novo Synthesis
- (S)-Dihydroorotate + Menaquinone 6 ⇌ Orotate + Menaquinol 6 in the cytosol. DHORD3 (EC 1.3.3.1), encoded by WP_092148441.1.

Phenylacetyl-CoA pathway
- CoA + 2 H2O + 1,2-Dihydroxy-1,2-dihydrophenylacetyl-CoA → (3S)-3-Hydroxyadipyl-CoA + Acetyl-CoA + H+ + H2 in the cytosol. 1,2-Dihydroxy-1,2-dihydrophenylacetyl-CoA Hydratase/Isomerase/Ketothiolase complex, no gene assigned.

Riboflavin metabolism
- GTP + 3 H2O → Formate + 2 H+ + Diphosphate + 2 5 Diamino 6 hydroxy 4 5 phosphoribosylamino pyrimidine in the cytosol. GTP cyclohydrolase II, encoded by WP_092148561.1.
- H+ + H2O + 2 5 Diamino 6 hydroxy 4 5 phosphoribosylamino pyrimidine → 5-Amino-6-(5'-phosphoribosylamino)uracil + Ammonium in the cytosol. Diaminohydroxyphosphoribosylaminopyrimidine deaminase, encoded by WP_092148567.1.

Fatty Acid Degradation
- ATP + CoA + Tetradecanoate (n-C14:0) → AMP + Diphosphate + Tetradecanoyl-CoA (n-C14:0CoA) in the cytosol. Fatty acid  CoA ligase  tetradecanoate, encoded by WP_092147118.1 or WP_092151362.1 or WP_092151415.1.

Respiratory chain
- FADH2 + Menaquinone 6 → FAD + Menaquinol 6 in the cytosol. FADOX, no gene assigned.

Central Metabolism
- Menaquinone 8 [cytosol] + Succinate [cytosol] + 2 H+ [periplasm] → Fumarate [cytosol] + 2 H+ [cytosol] + Menaquinol 8 [cytosol]. Fumarate reductase / succinate dehydrogenase (irreversible) (periplasmic, membrane potential dissipating), encoded by WP_092151390.1 and WP_092151392.1 and WP_092151394.1.

One carbon pool by folate
- 5,6,7,8-Tetrahydrofolate + S Aminomethyldihydrolipoylprotein → 5,10-Methylenetetrahydrofolate + Ammonium + Dihydrolipolprotein in the cytosol. Glycine cleavage complex (EC 2.1.2.10), encoded by WP_092149458.1.

Glyoxylate and dicarboxylate metabolism
- Glyoxylate + H2O + NAD+ → 2 H+ + NADH + Oxalate in the cytosol. Glyoxylate oxidase, encoded by WP_092150448.1.

Glyoxylate Metabolism
- ATP + (R)-Glycerate → 3-Phospho-D-glycerate + ADP + H+ in the cytosol. Glycerate kinase (EC 2.7.1.31), encoded by WP_092149210.1.

Nitrogen metabolism
- CO2 + 5,10-Methylenetetrahydrofolate + NADH + Ammonium → Glycine + NAD+ + 5,6,7,8-Tetrahydrofolate in the cytosol. GLYCL 2 (EC 2.1.2.10), encoded by WP_092149458.1.
- CO2 + H2O ⇌ Carbonic acid in the cytosol. Carboxylic acid dissociation, encoded by WP_092150207.1.

Glycogen Metabolism
- 1124 H2O + Glycogen (n=1500 repeat units) (glc alpha 1,4/6 glc) → 750 D-Glucose + 375 Maltose in the extracellular space. Glycogen hydrolysis by samylases, encoded by WP_092151109.1.

Carbohydrates and related molecules
- ATP + D Gluconate → 6-Phospho-D-gluconate + ADP + H+ in the cytosol. Gluconokinase (EC 2.7.1.12), no gene assigned.

Glutathione metabolism
- Reduced glutathione + H2O → Cys-Gly + L-Glutamate in the cytosol. Glutathione hydralase (periplasmic) (EC 3.4.19, 3.4.19.13), no gene assigned.

Putative Transporters
- 3-hydroxycinnamic acid [extracellular space] + H+ [extracellular space] ⇌ 3-hydroxycinnamic acid [cytosol] + H+ [cytosol]. 3-hydroxycinnamic acid transport via proton symport, reversible, encoded by WP_092150786.1.
- 3-(3-hydroxy-phenyl)propionate [extracellular space] + H+ [extracellular space] ⇌ 3-(3-hydroxy-phenyl)propionate [cytosol] + H+ [cytosol]. 3-(3-hydroxyphenyl)propionate transport via proton symport, reversible, encoded by WP_092150786.1.

Glycine, serine, alanine, and threonine metabolism
- L-Homoserine + NAD+ ⇌ L-Aspartate 4-semialdehyde + H+ + NADH in the cytosol. HSDx (EC 1.1.1.3), encoded by WP_092147913.1.

Channel-type facilitator
- Potassium [cytosol] + H+ [extracellular space] → H+ [cytosol] + Potassium [extracellular space]. Potassium transport out via proton antiport, encoded by WP_092150309.1 or WP_092150312.1 or WP_092150315.1.

Fructose and mannose metabolism
- GTP + H+ + D-Mannose 1-phosphate → GDP-D-mannose + Diphosphate in the cytosol. Mannose 1 phosphate guanylyltransferase (EC 2.7.7.13), encoded by WP_092151818.1.

Sugar Metabolism
- Maltoheptaose → Maltooligosyltrehalose in the cytosol. MOTS, encoded by WP_092152164.1.
- H2O + Maltooligosyltrehalose → Maltopentaose + Trehalose in the cytosol. MOTH, encoded by WP_092152168.1.

Nicotinate and nicotinamide metabolism
- H+ + Nicotinate + 5-Phospho-alpha-D-ribose 1-diphosphate → Nicotinate D-ribonucleotide + Diphosphate in the cytosol. NAPRTase (EC 2.4.2.11), encoded by WP_092149992.1.

Biomass and maintenance functions
- ATP + H2O → ADP + H+ + Phosphate in the cytosol. Nucleoside-triphosphatase (ATP) (EC 3.6.4.9), encoded by WP_092148403.1 or WP_092150445.1 or WP_092151851.1.
- ATP + H2O → ADP + H+ + Phosphate in the cytosol. ATP maintenance requirement (EC 3.6.1.15, 3.6.1.3, 3.6.1.5), spontaneous (no gene).

Amino Acid Metabolism
- Glyceraldehyde 3-phosphate + L-Glutamine + Alpha-D-Ribose 5-phosphate → L-Glutamate + H+ + 3 H2O + Phosphate + Pyridoxal 5'-phosphate in the cytosol. Pyridoxal-5-phosphate synthase, encoded by WP_092148394.1 and WP_092152082.1.
- N2-Acetyl-L-ornithine + L-Glutamate ⇌ N-Acetyl-L-glutamate + Ornithine in the cytosol. Ornithine transacetylase (EC 2.3.1.35), encoded by WP_092148254.1 or WP_092151586.1.

Photorespiration/Glyoxylate Degredation
- H+ + Oxalate → CO2 + Formate in the cytosol. Oxalate decarboxylase (EC 4.1.1.2), no gene assigned.

Aromatic Acid Breakdown
- Phenylacetic acid [extracellular space] ⇌ Phenylacetic acid [periplasm]. Phenylacetic acid transport via outer membrane porin, no gene assigned.

Gluconeogenesis
- H+ + Pyruvate + Lipoamide → CO2 + S-Acetyldihydrolipoamide in the cytosol. Pyruvate dehydrogenase (lipoamide) (EC 1.2.4.1), encoded by WP_092151386.1.
- CoA + S-Acetyldihydrolipoamide ⇌ Acetyl-CoA + Dihydrolipoamide in the cytosol. Pyruvate dehydrogenase (dihydrolipoamide) reversible (EC 2.3.1.12), no gene assigned.

Phenylalanine metabolism
- H2 + O2 + Phenylacetyl-CoA → 1,2-Dihydroxy-1,2-dihydrophenylacetyl-CoA in the cytosol. Phenylacetyl-CoA oxygenase/reductase, no gene assigned.

Respiration
- ATP + Diphosphate → ADP + Inorganic triphosphate in the cytosol. Polyphosphate kinase, encoded by WP_092148670.1.
- ATP + Phosphate → ADP + Diphosphate in the cytosol. Polyphosphate kinase, encoded by WP_092148670.1.

CoA Biosynthesis
- D-4'-Phosphopantothenate + ATP + L-Cysteine → N-((R)-4-Phosphopantothenoyl)-L-cysteine + AMP + H+ + Diphosphate in the cytosol. 4'-Phosphopantothenate:L-cysteine ligase (EC 6.3.2.5), encoded by WP_092148631.1.

Vitamin B6 metabolism
- O2 + Pyridoxine → Hydrogen peroxide + Pyridoxal in the cytosol. Pyridoxine oxidase (EC 1.4.3.5), encoded by WP_092147720.1.

Raffinose Metabolism
- H2O + Raffinose → D-Fructose + Melibiose in the cytosol. Raffinose hydrolyzing enzyme (EC 3.2.1.26), encoded by WP_092147807.1.

Amino acids and related molecules
- H2O + S-Ribosyl-L-homocysteine → L-Homocysteine + D-Ribose in the cytosol. 5 deoxyribos 5 ylhomocysteinase (EC 4.4.1.21), no gene assigned.

Nucleotides
- ATP + H+ + Sulfate → Adenosine 5'-phosphosulfate + Diphosphate in the cytosol. Sulfate adenylyltransferase (EC 2.7.7.4), encoded by WP_092150468.1 and WP_092150471.1.

Cofactor Metabolism
- Isochorismate + Succinic semialdehyde → 2-Succinyl-6-hydroxy-2,4-cyclohexadiene-1-carboxylate + Pyruvate in the cytosol. SHCHCS, encoded by WP_092151489.1.
- Fe2+ + Sirohydrochlorin 2 → 2 H+ + Siroheme in the cytosol. SHCHF2, encoded by WP_092149091.1.

Alanine, aspartate and glutamate metabolism
- Pyruvate + L-Serine ⇌ L-Alanine + Hydroxypyruvate in the cytosol. Serine-pyruvate aminotransferase (EC 2.6.1.51), encoded by WP_092151922.1.

SUC transport
- ATP [cytosol] + H2O [cytosol] + Sucrose [extracellular space] → ADP [cytosol] + H+ [cytosol] + Phosphate [cytosol] + Sucrose [cytosol]. Sucrose transport in via ABC transport, no gene assigned.

Lipopolysaccharide biosynthesis
- DTDP-L-rhamnose + NADP+ ⇌ DTDP-4-dehydro-6-deoxy-L-mannose + H+ + NADPH in the cytosol. DTDP-4-dehydrorhamnose reductase (EC 1.1.1.133), encoded by WP_092152247.1.

Cofactor and Prosthetic Group Metabolism
- Hydrogen peroxide + Reduced thioredoxin → 2 H2O + Oxidized thioredoxin in the cytosol. Hydrogen peroxide reductase (thioredoxin) (EC 1.11.1.16), encoded by (WP_092149953.1 and WP_092150780.1) or (WP_092149953.1 and WP_092150988.1).

Tryptophan metabolism
- 2-Oxoglutarate + L-Tryptophan ⇌ L-Glutamate + Indolepyruvate in the cytosol. Tryptophan transaminase (EC 2.6.1.27), encoded by WP_092149782.1.

Aminosugar metabolism
- H2O + UDP-N-acetyl-D-glucosamine → N-Acetyl-D-mannosamine + H+ + UDP in the cytosol. UDP-N-acetyl-D-glucosamine 2-epimerase (Hydrolysis) (EC 5.1.3.7), encoded by WP_092152190.1.